Guillouet-Gordon syndrome
Mus musculus, Rat Genome Database disease ontology annotations

A syndrome characterized by intellectual disability, speech delay, and/or motor delay of variable severity associated with variable combinations of craniofacial defects, anomalies of the extremities, and heart defects that has material basis in homozygous or compound heterozygous mutation in the MED16 gene on chromosome 19p13.

Identifier: DOID:0070794
Synonyms: GGNS
Parent terms: is a autosomal recessive disease; is a intellectual disability; is a syndrome; is a Language Development Disorders; is a Motor Disorders
Evidence codes: ISO sequence orthology

Genes annotated directly (1):
- Med16 (mediator complex subunit 16): ISO from OMIM; ISO from ClinVar PMID:25741868
